Pathway: Methane metabolism - Fervidobacterium ngatamarikiense
KEGG pathway fng00680
Organism: Fervidobacterium ngatamarikiense (Prokaryotes > Bacteria > Thermotogota > Fervidobacterium)
Derived from the reference map by orthology, which does not show that the pathway is active here.
Only part of this genome's gene assignments is listed here.
Class: Metabolism > Energy metabolism

[Reactions]
- Glycine => L-Serine. 5,10-Methylenetetrahydrofolate + Glycine + H2O <=> Tetrahydrofolate + L-Serine (R00945, EC 2.1.2.1). Catalysed by glycine hydroxymethyltransferase: glyA (JM64_04955).
- 2-Phospho-D-glycerate <=> Phosphoenolpyruvate. 2-Phospho-D-glycerate <=> Phosphoenolpyruvate + H2O (R00658, EC 4.2.1.11). Catalysed by enolase 1/2/3: eno (JM64_06855).
- Acetate <=> Acetyl phosphate. ATP + Acetate <=> ADP + Acetyl phosphate (R00315, EC 2.7.2.1). Catalysed by acetate kinase: JM64_04115.
- (2R)-O-Phospho-3-sulfolactate => (2R)-3-Sulfolactate. (2R)-O-Phospho-3-sulfolactate + H2O <=> (2R)-3-Sulfolactate + Orthophosphate (R05789, EC 3.1.3.71). Catalysed by 2-phosphosulfolactate phosphatase: JM64_03950.
- Glycerone phosphate <=> D-Fructose 1,6-bisphosphate. D-Fructose 1,6-bisphosphate <=> Glycerone phosphate + D-Glyceraldehyde 3-phosphate (R01068, EC 4.1.2.13). Catalysed by fructose-bisphosphate aldolase, class II: kbaY (JM64_04120).
- L-Serine => 5,10-Methylenetetrahydromethanopterin. L-Serine + 5,6,7,8-Tetrahydromethanopterin <=> 5,10-Methylenetetrahydromethanopterin + Glycine + H2O (R09099, EC 2.1.2.1). Catalysed by glycine hydroxymethyltransferase: glyA.
- Acetyl-CoA => Pyruvate. 2 Reduced ferredoxin + Acetyl-CoA + CO2 + 2 H+ <=> 2 Oxidized ferredoxin + Pyruvate + CoA (R01196, EC 1.2.7.1). Catalysed by pyruvate ferredoxin oxidoreductase alpha subunit: porA (JM64_08840).
